Organism: Pandoraea terrae. Proteins placed by automatic annotation (unreviewed entries).

Member: acyl phosphate:glycerol-3-phosphate acyltransferase (EC 2.3.1.275). Genes: plsY (PTE30175_05460, A0A5E4ZEC2)
  an acyl phosphate + sn-glycerol 3-phosphate = a 1-acyl-sn-glycero-3-phosphate + phosphate [RHEA:34075]
Member: phosphate acyltransferase (EC 2.3.1.274). Genes: plsX (PTE30175_01597, A0A5E4TVN6)
  a fatty acyl-[ACP] + phosphate = an acyl phosphate + holo-[ACP] [RHEA:42292]

Pathway: phospholipid metabolism (lipid metabolism) in Pandoraea terrae.
